# Uracil Degradation III (PW492263)

Organism: Citrobacter amalonaticus Y19
Category: Metabolic
Propagated by homology from PW002026

## Summary
Uracil is a pyrimidine nucleobase found in RNA, and can be used as a source of nitrogen for E. coli. There are at least three pathways through which uracil is degraded. This one begins with uracil, which originates from purine degradation. The putative monooxygenase enzyme rutA catalyzes the breakdown of uracil into peroxyaminoacrylate, using FMNH2 as a cofactor. Peroxyaminoacrylate is then broken down into both carbamic acid and 3-aminoacrylate following the addition of a water molecule by the putative isochorismatase family protein rutB. Carbamic acid can then spontaneously, with the addition of a hydrogen ion, split into an ammonium ion and a molecule of carbon dioxide. 3-aminoacrylate, on the other hand, is catalyzed by the UPF0076 protein rutC to form 2-aminoacrylic acid. This compound enters into a reaction catalyzed by protein rutD, which adds a water molecule and hydrogen ion and forms malonic semialdehyde with ammonium being a byproduct. Finally, the putative NADH dehydrogenase/NAD(P)H nitroreductase rutE complex converts malonic semialdehyde into hydroxypropionic acid, which is then used to form other necessary chemicals. The ammonium ions produced will be the important source of nitrogen for the bacteria.

## Genes in the diagram
F384_07725, F384_06845, F384_02450, F384_24485, ssuD, F384_09015

## Compounds and other labels in the diagram
2-Aminoacrylic acid; 3-Aminoacrylate; Ammonium; an unknown oxidized electron acceptor; an unknown reduced electron acceptor; Carbamic acid; Carbon dioxide; Flavin Mononucleotide; FMNH2; Hydrogen Ion; Hydroxypropionic acid; Malonic semialdehyde; NADP; NADPH; Oxygen; Peroxyaminoacrylate; Uracil; Water